16bestgem Ascophyllum nodosum MALE: docosahexaenoate biosynthesis IV (4-desaturase, mammals)
Organism: Ascophyllum nodosum
3 reactions and 8 genes.

1. RXN-13443
   (5Z,8Z,11Z,14Z,17Z)-3-oxodocosapentaenoyl-CoA + NAD(P)H + H+ → (3R,5Z,8Z,11Z,14Z,17Z)-3-hydroxydocosapentaenoyl-CoA + NAD(P)+  (cytosol)
   Genes: (A_nodosum_M_contig30_68_2) or (A_nodosum_M_contig13_6_1)

2. RXN-13444
   (3R,5Z,8Z,11Z,14Z,17Z)-3-hydroxydocosapentaenoyl-CoA → (2E,7Z,10Z,13Z,16Z,19Z)-docosahexaenoyl-CoA + H2O  (cytosol)
   Genes: (A_nodosum_M_contig180_38_1) or (A_nodosum_M_contig620_3_1) or (A_nodosum_M_contig2527_1_1 and A_nodosum_M_contig4290_4_1)

3. RXN-13445
   (2E,7Z,10Z,13Z,16Z,19Z)-docosahexaenoyl-CoA + a reduced two electron carrier → (7Z,10Z,13Z,16Z,19Z)-docosapentaenoyl-CoA + an oxidized electron carrier  (cytosol)
   Genes: (A_nodosum_M_contig1765_12_7) or (A_nodosum_M_contig23_82_2)